One subsystem of Lachancea_thermotolerans (Yeast-Species-GEMs, models), a genome-scale metabolic model of Lachancea thermotolerans: 16 reactions and 18 genes.

reaction | equation | compartment | EC | gene rule | PMID
ATP adenylyltransferase | ADP + GTP + H+ -> P1-(5'-adenosyl),P4-(5'-guanosyl) tetraphosphate + phosphate | cytoplasm | 2.7.7.5, 2.7.7.53 | APA1 [YCL050C] | -
ATP adenylyltransferase | GDP + GTP + H+ -> P(1),P(4)-bis(5'-guanosyl) tetraphosphate + phosphate | cytoplasm | 2.7.7.5, 2.7.7.53 | APA1 [YCL050C] | -
O-acetylhomoserine (thiol)-lyase | methanethiol + O-acetyl-L-homoserine -> acetate + H+ + L-methionine | cytoplasm | 2.5.1.47, 2.5.1.49 | MET17 [C5DGA4_LACTC] | -
sulfate adenylyltransferase | ATP + H+ + sulphate -> 5'-adenylyl sulfate + diphosphate | cytoplasm | 2.7.7.4 | MET3 [C5DCC5_LACTC] | -
adenylyl-sulfate kinase | 5'-adenylyl sulfate + ATP -> 3'-phospho-5'-adenylyl sulfate + ADP + H+ | cytoplasm | 2.7.1.25 | MET14 [C5DGL6_LACTC] | -
phosphoadenylyl-sulfate reductase (thioredoxin) | 3'-phospho-5'-adenylyl sulfate + TRX1 -> adenosine 3',5'-bismonophosphate + 2 H+ + sulphite + TRX1 disulphide | cytoplasm | 1.8.4.8 | (TRX2 [C5DC97_LACTC] and MET16 [C5DJS1_LACTC]) or (TRX1 [YLR043C] and MET16 [C5DJS1_LACTC]) | -
3',5'-bisphosphate nucleotidase | adenosine 3',5'-bismonophosphate + H2O -> AMP + phosphate | cytoplasm | 3.1.3.7 | MET22 [C5DEF8_LACTC] | -
sulfite reductase (NADPH2) | 5 H+ + 3 NADPH + sulphite -> 3 H2O + hydrogen sulfide + 3 NADP(+) | cytoplasm | 1.8.1.2 | MET10 [C5DHJ4_LACTC] and MET5 [C5DFS4_LACTC] | -
cysteine synthase | hydrogen sulfide + O-acetyl-L-serine -> acetate + H+ + L-cysteine | cytoplasm | 2.5.1.47, 2.5.1.49 | MET17 [C5DGA4_LACTC] | -
cystathionine gamma-synthase | L-cysteine + O-acetyl-L-homoserine -> acetate + H+ + L-cystathionine | cytoplasm | 2.5.1.48 | STR2 [YJR130C] | -
O-acetylhomoserine (thiol)-lyase | hydrogen sulfide + O-acetyl-L-homoserine -> acetate + H+ + L-homocysteine | cytoplasm | 2.5.1.47, 2.5.1.49 | MET17 [C5DGA4_LACTC] | -
sulfate adenylyltransferase (ADP) | ADP + H+ + sulphate -> 5'-adenylyl sulfate + phosphate | cytoplasm | 2.7.7.5, 2.7.7.53 | APA1 [YCL050C] | -
(R)-lactate:ferricytochrome-c 2-oxidoreductase | (R)-lactate [cytoplasm] + 2 ferricytochrome c [mitochondrion] -> 2 ferrocytochrome c [mitochondrion] + pyruvate [cytoplasm] | several | 1.1.2.4, 1.1.99.- | (DLD1 [C5DCP6_LACTC] and CYC7 [C5DDS3_LACTC]) or (DLD1 [C5DCP6_LACTC] and CYC1 [YJR048W]) or (CYC7 [C5DDS3_LACTC] and DLD3 [YEL071W]) or (DLD3 [YEL071W] and CYC1 [YJR048W]) | -
ferrocytochrome-c:hydrogen-peroxide oxidoreductase | 2 ferrocytochrome c + hydrogen peroxide -> 2 ferricytochrome c + 2 H2O | mitochondrion | 1.11.1.5 | (CYC7 [C5DDS3_LACTC] and CCP1 [C5DKJ3_LACTC]) or (CYC1 [YJR048W] and CCP1 [C5DKJ3_LACTC]) | -
(R)-lactate:ferricytochrome-c 2-oxidoreductase | (R)-lactate + 2 ferricytochrome c -> 2 ferrocytochrome c + pyruvate | mitochondrion | 1.1.2.4, 1.1.99.- | (DLD2 [C5DBT8_LACTC] and CYC7 [C5DDS3_LACTC]) or (DLD2 [C5DBT8_LACTC] and CYC1 [YJR048W]) | -
(S)-lactate:ferricytochrome-c 2-oxidoreductase | (S)-lactate [cytoplasm] + 2 ferricytochrome c [mitochondrion] -> 2 ferrocytochrome c [mitochondrion] + pyruvate [cytoplasm] | several | 1.1.2.3 | (CYC7 [C5DDS3_LACTC] and CYB2 [C5DES8_LACTC]) or (CYC1 [YJR048W] and CYB2 [C5DES8_LACTC]) | -

Subsystem: Sulfur metabolism